Organism: Coffea canephora

Inferred computationally, by protein orthology, from the curated rice pathway; names of forms and residue numbers follow that pathway's proteins.

Steps in order:

1. Asparaginase
Inputs: H2O + L-Asn
Outputs: L-Asp + NH3
Takes place in: cytosol
Catalyst: asparaginase, asparaginase activity (EC 3.5.1.1)
Where:
  L-Asn = L-asparagine zwitterion
  L-Asp = L-aspartate(1-)
  asparaginase = any of GSCOC_T00027967001, GSCOC_T00020376001, GSCOC_T00022686001, GSCOC_T00034879001
Leads to: step 2
Leads on, in another pathway, to: Aspartate aminotransferase; Conversion of L-Glu to L-Asp

2. Aspartate aminotransferase
Inputs: L-Asp + 2OG
Outputs: L-Glu + OA
Takes place in: cytosol
Where:
  2OG = 2-oxoglutarate(2-)
  L-Glu = L-glutamate(1-)
  OA = oxaloacetate(2-)

Genes (4): GSCOC_T00020376001, GSCOC_T00022686001, GSCOC_T00027967001, GSCOC_T00034879001

These steps make up the pathway: Asparagine degradation I
Plant Reactome R-CCN-1119393; GO: obsolete L-asparagine catabolic process via L-aspartate (GO:0033345)

Part of: Amino acid catabolism